A KEGG organism pathway
Organism: Thalassospira marina (Prokaryotes > Bacteria > Alphaproteobacteria > Thalassospira)
Genes are placed on KEGG's reference pathway by orthology. The organism may not use every step.

[Genes]
* CSC3H3_13085: long-chain fatty acid--CoA ligase [K01897; EC 6.2.1.3]
* CSC3H3_16300: long-chain fatty acid--CoA ligase [K01897; EC 6.2.1.3]
* CSC3H3_18520: dicarboxylate--CoA ligase PimA [K01897; EC 6.2.1.3]
* CSC3H3_00505: NAD(+) diphosphatase [K03426; EC 3.6.1.22]
* CSC3H3_06390: decarboxylase [K01578; EC 4.1.1.9]
* CSC3H3_10390: malonyl-CoA decarboxylase [K01578; EC 4.1.1.9]
* CSC3H3_13565: isocitrate dehydrogenase (NADP(+)) [K00031; EC 1.1.1.42]
* CSC3H3_04340: hydroxymethylglutaryl-CoA lyase [K01640; EC 4.1.3.4]
* CSC3H3_11720: hydroxymethylglutaryl-CoA lyase [K01640; EC 4.1.3.4]
* CSC3H3_04385: superoxide dismutase [K04565; EC 1.15.1.1]
* CSC3H3_18415: superoxide dismutase [K04564; EC 1.15.1.1]

The pathway described above: Peroxisome - Thalassospira marina
KEGG pathway thac04146
Class: Cellular Processes > Transport and catabolism
